One subsystem of Gut microbiome atlas model msp_1691, a genome-scale metabolic model of unclassified Phascolarctobacterium (metagenomic species pangenome msp_1691): 3 reactions.
The model file names no subsystems; reactions are grouped by the subsystem or pathway that their identifiers have in BiGG, VMH, KEGG or MetaCyc, so a group may be only a fragment of its pathway.

- L-Glutamate ⇌ D-Glutamate in the cytosol. L-Glutamate racemase (EC 5.1.1.3), no gene assigned.
- ATP + D-Glutamate + UDP-N-acetylmuramoyl-L-alanine → ADP + Phosphate + H+ + UDP-N-acetylmuramoyl-L-alanyl-D-glutamate in the cytosol. UDP-N-acetylmuramoyl-L-alanine:D-glutamate ligase(ADP-forming) (EC 6.3.2.9), no gene assigned.
- ATP + L-Alanine + UDP-MurNAc → ADP + Phosphate + H+ + UDP-N-acetylmuramoyl-L-alanine in the cytosol. UDP-N-acetylmuramate:L-alanine ligase (ADP-forming) (EC 6.3.2.8), no gene assigned.

Subsystem: D-Glutamine and D-glutamate metabolism